One subsystem of AGORA2 Collinsella aerofaciens ERR1022282, a genome-scale metabolic model of Collinsella aerofaciens ERR1022282, version 2.01: 4 reactions and 3 genes.

- 2-Dehydro-3-deoxy-D-gluconate + ATP -> 2-Dehydro-3-deoxy-D-gluconate 6-phosphate + ADP + H+ in the cytosol. 2-dehydro-3-deoxygluconokinase (EC 2.7.1.178, 2.7.1.45), encoded by ERR1022282.contigs.RAST.CDS.1774.
- D-glucuronate <-> D-Fructuronate in the cytosol. glucuronate isomerase (D-glucuronate) (EC 5.3.1.12), encoded by ERR1022282.contigs.RAST.CDS.1795.
- D-Galacturonate <-> D-Tagaturonate in the cytosol. glucuronate isomerase (D-galacturonate) (EC 5.3.1.12), encoded by ERR1022282.contigs.RAST.CDS.1795.
- D-Altronate + NAD+ <-> H+ + NADH + D-Tagaturonate in the cytosol. tagaturonate reductase (EC 1.1.1.58), encoded by ERR1022282.contigs.RAST.CDS.1794.

Subsystem: Pentose and glucuronate interconversions